Pathway: Polyketide sugar unit biosynthesis - Nocardioides jishulii
KEGG pathway noi00523
Organism: Nocardioides jishulii (Prokaryotes > Bacteria > Actinomycetota > Nocardioides)
Derived from the reference map by orthology, which does not show that the pathway is active here.
Only part of this genome's gene assignments is listed here.
Class: Metabolism > Metabolism of terpenoids and polyketides

[dTDP-L-Rha biosynthesis, Glc-1P => dTDP-L-Rha (module M00793, complete in this genome)]
Step 1: D-Glucose 1-phosphate => dTDP-glucose. dTTP + D-Glucose 1-phosphate <=> Diphosphate + dTDP-glucose (R02328, EC 2.7.7.24). Catalysed by glucose-1-phosphate thymidylyltransferase: rfbA (FCL41_02245).
Step 2: dTDP-glucose => dTDP-4-oxo-6-deoxy-D-glucose. dTDP-glucose <=> dTDP-4-oxo-6-deoxy-D-glucose + H2O (R06513, EC 4.2.1.46). Catalysed by dTDP-glucose 4,6-dehydratase: rfbB (FCL41_02230).
Step 3: dTDP-4-oxo-6-deoxy-D-glucose <=> dTDP-4-dehydro-beta-L-rhamnose (R06514, EC 5.1.3.13). Catalysed by dTDP-4-dehydrorhamnose 3,5-epimerase/reductase: FCL41_02225.
Step 4: dTDP-4-dehydro-beta-L-rhamnose => dTDP-L-rhamnose. dTDP-L-rhamnose + NADP+ <=> dTDP-4-dehydro-beta-L-rhamnose + NADPH + H+ (R02777, EC 1.1.1.133). Catalysed by dTDP-4-dehydrorhamnose 3,5-epimerase/reductase: FCL41_02225.

[Modules complete in this genome]
- dTDP-L-Rha biosynthesis, Glc-1P => dTDP-L-Rha (M00793)
